Chorismate biosynthesis in Luteimonas gilva

Class: Metabolic intermediate biosynthesis. Proteins placed by automatic annotation (unreviewed entries).

Sub-pathway: chorismate from D-erythrose 4-phosphate and phosphoenolpyruvate
Step 2 of 7: 3-dehydroquinate synthase (EC 4.2.3.4). Genes: aroB (FCE95_12340, A0A4U5JNN5)
  7-phospho-2-dehydro-3-deoxy-D-arabino-heptonate = 3-dehydroquinate + phosphate [RHEA:21968]
Step 3 of 7: 3-dehydroquinate dehydratase (EC 4.2.1.10). Genes: aroQ (FCE95_11025, A0A4U5JN27)
  3-dehydroquinate = 3-dehydroshikimate + H2O [RHEA:21096]
Step 4 of 7: shikimate dehydrogenase (NADP(+)) (EC 1.1.1.25). Genes: aroE (FCE95_09425, A0A4U5JME0)
  shikimate + NADP(+) = 3-dehydroshikimate + NADPH + H(+) [RHEA:17737]
Step 5 of 7: shikimate kinase (EC 2.7.1.71). Genes: aroK (FCE95_12345, A0A4U5JPW0)
  shikimate + ATP = 3-phosphoshikimate + ADP + H(+) [RHEA:13121]
Step 6 of 7: 3-phosphoshikimate 1-carboxyvinyltransferase (EC 2.5.1.19). Genes: aroA (FCE95_03490, A0A4V5ZQZ3)
  3-phosphoshikimate + phosphoenolpyruvate = 5-O-(1-carboxyvinyl)-3-phosphoshikimate + phosphate [RHEA:21256]
Step 7 of 7: chorismate synthase (EC 4.2.3.5). Genes: aroC (FCE95_04680, A0A4U5JXZ9)
  5-O-(1-carboxyvinyl)-3-phosphoshikimate = chorismate + phosphate [RHEA:21020]
